Path2Models BMID000000140992: Arginine and proline metabolism
Organism: Haliangium ochraceum (strain DSM 14365 / JCM 11303 / SMP-2)
61 reactions and 92 genes.
The model assigns no subsystems; reactions are grouped by the KEGG pathway of their KEGG reaction, so a group may be only a fragment of its pathway. Arrows are two-way because the pipeline did not curate directions.

reaction | equation | compartment | EC | gene rule | PMID
L-Glutamate:ammonia ligase (ADP-forming) | H(+) + L-glutamine zwitterion + ADP + phosphate <=> NH4(+) + ATP + L-glutamate | intracellular | 6.3.1.2 | Hoch_4024 or Hoch_4575 or MetaCyc_GI43_4612_MONOMER | -
L-glutamate:NAD+ oxidoreductase (deaminating) | H2O + NAD(+) + L-glutamate <=> H(+) + NADH(2-) + NH4(+) + 2-oxoglutarate | intracellular | 1.4.1.2, 1.4.1.3, 1.4.1.4 | Hoch_4376 or Hoch_2255 or Hoch_4067 or Hoch_0109 or Hoch_4968 or Hoch_5530 or Hoch_6713 or Hoch_6714 | -
L-Glutamate:NADP+ oxidoreductase (deaminating) | H2O + NADP(+) + L-glutamate <=> H(+) + NH4(+) + 2-oxoglutarate + NADPH | intracellular | 1.4.1.13, 1.4.1.2, 1.4.1.3, 1.4.1.4 | Hoch_2255 or Hoch_4067 or Hoch_0109 or Hoch_4376 or Hoch_4968 or Hoch_5530 or Hoch_6713 or Hoch_6714 or MetaCyc_GI43_110_MONOMER | -
N2-Acetyl-L-ornithine:2-oxoglutarate aminotransferase | 2-oxoglutarate + N(2)-acetyl-L-ornithine zwitterion <=> 2-acetamido-5-oxopentanoate + L-glutamate | intracellular | 2.6.1.11 | Hoch_0395 or MetaCyc_GI43_405_MONOMER or MetaCyc_GI43_574_MONOMER | -
N-acetyl-L-glutamate-5-semialdehyde:NADP+ 5-oxidoreductase (phosphrylating) | H(+) + N-acetyl-L-gamma-glutamyl phosphate(3-) + NADPH <=> 2-acetamido-5-oxopentanoate + NADP(+) + phosphate | intracellular | 1.2.1.38 | Hoch_4300 or Hoch_4934 or MetaCyc_GI43_4333_MONOMER or MetaCyc_GI43_4972_MONOMER | -
(S)-1-pyrroline-5-carboxylate:NADP+ oxidoreductase | 2 H2O + (S)-1-pyrroline-5-carboxylate + NADP(+) <=> H(+) + NADPH + L-glutamate | intracellular | 1.5.1.12 | Hoch_0264 or MetaCyc_GI43_273_MONOMER | -
(S)-1-pyrroline-5-carboxylate:NAD+ oxidoreductase | 2 H2O + (S)-1-pyrroline-5-carboxylate + NAD(+) <=> H(+) + NADH(2-) + L-glutamate | intracellular | 1.5.1.-, 1.5.1.12 | Hoch_0264 | -
L-erythro-4-hydroxyglutamate:2-oxoglutarate aminotransferase | 2-oxoglutarate + 4-hydroxy-L-glutamate(1-) <=> L-glutamate + D-4-hydroxy-2-oxoglutarate | intracellular | 2.6.1.1, 2.6.1.23 | Hoch_4968 or Hoch_5530 | -
D-4-Hydroxy-2-oxoglutarate glyoxylate-lyase | pyruvate + glyoxylate <=> D-4-hydroxy-2-oxoglutarate | intracellular | 4.1.1.3, 4.1.2.14, 4.1.3.16 | Hoch_4429 | -
D-Aspartate:2-oxoglutarate aminotransferase | 4-hydroxy-L-glutamate(1-) + oxaloacetate <=> D-4-hydroxy-2-oxoglutarate + D-aspartate(1-) | intracellular | 2.6.1.21 | Hoch_4968 or Hoch_5530 | -
L-Glutamate 5-semialdehyde:NAD+ oxidoreductase | H2O + L-glutamic 5-semialdehyde zwitterion + NAD(+) <=> 2 H(+) + NADH(2-) + L-glutamate | intracellular | 1.5.1.12 | Hoch_0264 | -
ATP:L-glutamate 5-phosphotransferase | ATP + L-glutamate <=> L-gamma-glutamyl phosphate(2-) + ADP | intracellular | 2.7.2.11 | Hoch_0430 or MetaCyc_GI43_440_MONOMER | -
L-glutamate-5-semialdehyde:NADP+ 5-oxidoreductase (phosphorylating) | H(+) + L-gamma-glutamyl phosphate(2-) + NADPH <=> L-glutamic 5-semialdehyde zwitterion + NADP(+) + phosphate | intracellular | 1.2.1.41 | Hoch_0431 or MetaCyc_GI43_441_MONOMER | -
R03314 | H(+) + H2O + (S)-1-pyrroline-5-carboxylate <=> L-glutamic 5-semialdehyde zwitterion | intracellular | - | - | -
L-Proline:NADP+ 5-oxidoreductase | 2 H(+) + (S)-1-pyrroline-5-carboxylate + NADPH <=> L-proline + NADP(+) | intracellular | 1.5.1.2 | Hoch_4718 or MetaCyc_GI43_4755_MONOMER | -
trans-4-Hydroxy-L-proline:NADP+ 5-oxidoreductase | H(+) + H(+) + NADPH + 1-pyrroline-3-hydroxy-5-carboxylate <=> NADP(+) + trans-4-hydroxy-L-proline zwitterion | intracellular | 1.5.1.12, 1.5.1.2 | Hoch_4718 | -
trans-4-Hydroxy-L-proline:NAD+ 5-oxidoreductase | H(+) + H(+) + NADH(2-) + 1-pyrroline-3-hydroxy-5-carboxylate <=> NAD(+) + trans-4-hydroxy-L-proline zwitterion | intracellular | 1.5.1.12, 1.5.1.2 | Hoch_4718 | -
trans-4-Hydroxy-L-proline:(acceptor) oxidoreductase | H(+) + FADH2 + 1-pyrroline-3-hydroxy-5-carboxylate <=> trans-4-hydroxy-L-proline zwitterion + FAD | intracellular | 1.5.-.-, 1.5.1.12, 1.5.99.8 | Hoch_4718 | -
L-Proline:NAD+ 5-oxidoreductase | H(+) + H(+) + NADH(2-) + (S)-1-pyrroline-5-carboxylate <=> L-proline + NAD(+) | intracellular | 1.5.1.2, 1.5.99.8 | Hoch_4718 | -
L-1-Pyrroline-3-hydroxy-5-carboxylate:NAD+ oxidoreductase | 2 H2O + NAD(+) + 1-pyrroline-3-hydroxy-5-carboxylate <=> H(+) + NADH(2-) + 4-hydroxy-L-glutamate(1-) | intracellular | 1.5.1.-, 1.5.1.12 | Hoch_0264 or MetaCyc_GI43_273_MONOMER | -
L-1-Pyrroline-3-hydroxy-5-carboxylate:NADP+ oxidoreductase | 2 H2O + NADP(+) + 1-pyrroline-3-hydroxy-5-carboxylate <=> H(+) + 4-hydroxy-L-glutamate(1-) + NADPH | intracellular | 1.5.1.12 | Hoch_0264 | -
L-erythro-4-Hydroxyglutamate:NAD+ oxidoreductase | H2O + L-4-hydroxyglutamate semialdehyde + NAD(+) <=> 2 H(+) + NADH(2-) + 4-hydroxy-L-glutamate(1-) | intracellular | 1.5.1.12, 1.5.99.8 | Hoch_0264 | -
N4-Acetylaminobutanal:NAD+ oxidoreductase | 2 H(+) + NADH(2-) + 4-acetamidobutanoate <=> 4-acetamidobutanal + H2O + NAD(+) | intracellular | 1.2.1.3 | MetaCyc_GI43_2712_MONOMER or MetaCyc_GI43_4056_MONOMER or MetaCyc_GI43_4591_MONOMER or MetaCyc_GI43_4982_MONOMER or MetaCyc_GI43_5273_MONOMER or MetaCyc_GI43_5333_MONOMER or MetaCyc_GI43_5858_MONOMER | -
N-Acetylputrescine:oxygen oxidoreductase(deaminating)(flavin-containing) | H(+) + NH4(+) + 4-acetamidobutanal + hydrogen peroxide <=> H(+) + N-acetylputrescinium + H2O + dioxygen | intracellular | 1.4.3.4 | Hoch_5789 | -
R07415 | gamma-L-glutamylputrescinium(1+) + H2O + dioxygen <=> gamma-glutamyl-gamma-aminobutyraldehyde + NH4(+) + hydrogen peroxide | intracellular | 1.4.3.- | - | -
R07418 | 2 H(+) + 4-(L-gamma-glutamylamino)butanoate + NADPH <=> gamma-glutamyl-gamma-aminobutyraldehyde + H2O + NADP(+) | intracellular | 1.2.1.- | MetaCyc_GI43_4403_MONOMER | -
Urea amidohydrolase | 2 H(+) + urea + H2O <=> CO(2) + 2 NH4(+) | intracellular | 3.5.1.5 | Hoch_1704 or Hoch_1705 or Hoch_1706 or MetaCyc_GI43_1716_MONOMER or MetaCyc_GI43_1717_MONOMER or MetaCyc_GI43_1718_MONOMER | -
S-adenosyl-L-methionine carboxy-lyase [(5-deoxy-5-adenosyl)(3-aminopropyl)methylsulfonium-forming] | H(+) + S-adenosyl-L-methionine <=> CO(2) + S-adenosylmethioninaminium | intracellular | 4.1.1.50 | Hoch_4704 or MetaCyc_GI43_4741_MONOMER | -
S-adenosylmethioninamine:putrescine 3-aminopropyltransferase | H(+) + spermidine(3+) + 5'-S-methyl-5'-thioadenosine <=> putrescine + S-adenosylmethioninaminium | intracellular | 2.5.1.16 | Hoch_2743 or Hoch_4705 or MetaCyc_GI43_4742_MONOMER | -
S-adenosylmethioninamine:spermidine 3-aminopropyltransferase | H(+) + 5'-S-methyl-5'-thioadenosine + spermine(4+) <=> spermidine(3+) + S-adenosylmethioninaminium | intracellular | 2.5.1.16, 2.5.1.22 | Hoch_2743 or Hoch_4705 or MetaCyc_GI43_2760_MONOMER | -
carboxyspermidine carboxy-lyase (spermidine-forming) | H(+) + carboxyspermidine <=> spermidine(3+) + CO(2) | intracellular | 4.1.1.-, 4.1.1.96 | Hoch_6505 | -
L-arginine carboxy-lyase (agmatine-forming) | H(+) + L-argininium(1+) <=> CO(2) + agmatinium(2+) | intracellular | 4.1.1.19 | Hoch_0026 or MetaCyc_GI43_26_MONOMER | -
Agmatine iminohydrolase | H2O + agmatinium(2+) <=> N-carbamoylputrescinium(1+) + NH4(+) | intracellular | 3.5.3.12 | Hoch_6353 or MetaCyc_GI43_6398_MONOMER | -
N-Carbamoylputrescine amidohydrolase | 2 H(+) + N-carbamoylputrescinium(1+) + H2O <=> putrescine + CO(2) + NH4(+) | intracellular | 3.5.1.53 | Hoch_6352 or MetaCyc_GI43_6397_MONOMER | -
carboxynorspermidine carboxy-lyase (norspermidine-forming) | H(+) + carboxynorspermidine <=> CO(2) + bis(3-azaniumylpropyl)azanium | intracellular | 4.1.1.-, 4.1.1.96 | Hoch_6505 or MetaCyc_GI43_6553_MONOMER | -
ATP:carbamate phosphotransferase | 2 H(+) + carbamoyl phosphate(2-) + ADP <=> CO(2) + NH4(+) + ATP | intracellular | 2.7.2.2 | - | -
N2-succinyl-L-arginine iminohydrolase (decarboxylating) | 2 H(+) + N(2)-(3-carboxylatopropionyl)-L-arginine(1-) + 2 H2O <=> N(2)-succinyl-L-ornithinate(1-) + CO(2) + 2 NH4(+) | intracellular | 2.6.1.69, 3.5.3.23 | - | -
Carbon-dioxide:ammonia ligase (ADP-forming,carbamate-phosphorylating) | 3 H(+) + carbamoyl phosphate(2-) + 2 ADP + phosphate <=> CO(2) + NH4(+) + H2O + 2 ATP | intracellular | 6.3.4.16 | MetaCyc_GI43_3973_MONOMER or MetaCyc_GI43_4239_MONOMER | -
L-Arginine:oxygen 2-oxidoreductase (decarboxylating) | dioxygen + L-argininium(1+) <=> CO(2) + H2O + 4-guanidiniumylbutanamide(1+) | intracellular | 1.13.12.1 | MetaCyc_GI43_26_MONOMER | -
4-Guanidinobutanamide amidohydrolase | H2O + 4-guanidiniumylbutanamide(1+) <=> 4-guanidinobutanoic acid zwitterion + NH4(+) | intracellular | 3.5.1.4 | Hoch_0088 or Hoch_1943 or MetaCyc_GI43_89_MONOMER or MetaCyc_GI43_1955_MONOMER or MetaCyc_GI43_6815_MONOMER | -
L-ornithine ammonia-lyase (cyclizing; L-proline-forming) | L-ornithinium(1+) <=> L-proline + NH4(+) | intracellular | 4.3.1.12 | Hoch_2639 or MetaCyc_GI43_2656_MONOMER | -
L-Glutamine amidohydrolase | H2O + L-glutamine zwitterion <=> NH4(+) + L-glutamate | intracellular | 1.4.1.13, 1.4.7.1, 3.5.1.2, 3.5.1.38, 4.3.3.6, 6.3.5.4, 6.3.5.5 | Hoch_4024 or Hoch_4575 or MetaCyc_GI43_1439_MONOMER or MetaCyc_GI43_1869_MONOMER or MetaCyc_GI43_2100_MONOMER or MetaCyc_GI43_2116_MONOMER or MetaCyc_GI43_2767_MONOMER or MetaCyc_GI43_3861_MONOMER or MetaCyc_GI43_3973_MONOMER or MetaCyc_GI43_4239_MONOMER or MetaCyc_GI43_5733_MONOMER or MetaCyc_GI43_5732_MONOMER or MetaCyc_GI43_6762_MONOMER | -
N2-Acetyl-L-ornithine:L-glutamate N-acetyltransferase | L-ornithinium(1+) + N-acetyl-L-glutamate(2-) <=> N(2)-acetyl-L-ornithine zwitterion + L-glutamate | intracellular | 2.3.1.35 | Hoch_2538 | -
N2-Acetyl-L-ornithine amidohydrolase | H2O + N(2)-acetyl-L-ornithine zwitterion <=> L-ornithinium(1+) + acetate | intracellular | 3.5.1.14, 3.5.1.16 | Hoch_2538 | -
Carbamoyl-phosphate:L-ornithine carbamoyltransferase | H(+) + L-citrulline zwitterion + phosphate <=> L-ornithinium(1+) + carbamoyl phosphate(2-) | intracellular | 2.1.3.3 | Hoch_0394 or MetaCyc_GI43_404_MONOMER | -
L-Arginine amidinohydrolase | H2O + L-argininium(1+) <=> L-ornithinium(1+) + urea | intracellular | 3.5.3.1 | Hoch_5460 or MetaCyc_GI43_5503_MONOMER | -
Creatine amidinohydrolase | H2O + creatine zwitterion <=> urea + sarcosine | intracellular | 3.5.3.3 | - | -
Agmatine amidinohydrolase | H2O + agmatinium(2+) <=> urea + putrescine | intracellular | 3.5.3.11 | MetaCyc_GI43_5503_MONOMER | -
glutamate putrescine ligase | H(+) + gamma-L-glutamylputrescinium(1+) + ADP + phosphate <=> putrescine + ATP + L-glutamate | intracellular | 6.3.1.11 | MetaCyc_GI43_4055_MONOMER | -
acetyl-CoA:L-glutamate N-acetyltransferase | H(+) + CoA + N-acetyl-L-glutamate(2-) <=> acetyl-CoA(4-) + L-glutamate | intracellular | 2.1.4.1, 2.3.1.1 | MetaCyc_GI43_4333_MONOMER | -
4-(Glutamylamino)butanoate amidohydrolase | 4-(L-gamma-glutamylamino)butanoate + H2O <=> 4-aminobutanoate + L-glutamate | intracellular | 3.5.1.94 | - | -
N2-succinyl-L-ornithine:2-oxoglutarate 5-aminotransferase | N(2)-succinyl-L-ornithinate(1-) + 2-oxoglutarate <=> N-succinyl-L-glutamic 5-semialdehyde(2-) + L-glutamate | intracellular | 2.6.1.81 | MetaCyc_GI43_405_MONOMER | -
N-succinyl-L-glutamate amidohydrolase | succinate(2-) + L-glutamate <=> N-(3-carboxylatopropanoyl)-L-glutamate(3-) + H2O | intracellular | 3.5.1.96 | MetaCyc_GI43_1810_MONOMER | -
N-succinyl-L-glutamate 5-semialdehyde:NAD+ oxidoreductase | 2 H(+) + NADH(2-) + N-(3-carboxylatopropanoyl)-L-glutamate(3-) <=> N-succinyl-L-glutamic 5-semialdehyde(2-) + H2O + NAD(+) | intracellular | 1.2.1.71 | MetaCyc_GI43_2712_MONOMER or MetaCyc_GI43_4056_MONOMER or MetaCyc_GI43_4591_MONOMER or MetaCyc_GI43_4982_MONOMER or MetaCyc_GI43_5273_MONOMER or MetaCyc_GI43_5333_MONOMER or MetaCyc_GI43_5858_MONOMER | -
N-acetyl-L-citrulline amidohydrolase | H2O + N-acetyl-L-citrullinate <=> L-citrulline zwitterion + acetate | intracellular | 3.5.1.16, 3.5.1.- | Hoch_2538 | -
L-Citrulline:L-aspartate ligase (AMP-forming) | H(+) + diphosphate(3-) + AMP + (N(omega)-L-arginino)succinate(1-) <=> L-citrulline zwitterion + ATP + L-aspartate(1-) | intracellular | 6.3.4.5 | Hoch_0390 or MetaCyc_GI43_400_MONOMER | -
L-proline:(acceptor) oxidoreductase | H(+) + AH2 + (S)-1-pyrroline-5-carboxylate <=> L-proline + an oxidized electron acceptor | intracellular | 1.5.99.8 | Hoch_4718 | -
ATP:N-acetyl-L-glutamate 5-phosphotransferase | ATP + N-acetyl-L-glutamate(2-) <=> N-acetyl-L-gamma-glutamyl phosphate(3-) + ADP | intracellular | 2.7.2.8 | Hoch_4300 or Hoch_4935 or MetaCyc_GI43_4973_MONOMER | -
succinyl-CoA:L-arginine N2-succinyltransferase | H(+) + CoA + N(2)-(3-carboxylatopropionyl)-L-arginine(1-) <=> L-argininium(1+) + succinyl-CoA(5-) | intracellular | 2.3.1.109 | Hoch_4839 | -
2-(Nomega-L-arginino)succinate arginine-lyase (fumarate-forming) | L-argininium(1+) + fumarate(2-) <=> (N(omega)-L-arginino)succinate(1-) | intracellular | 4.3.2.1 | Hoch_5512 or MetaCyc_GI43_5555_MONOMER | -
Creatinine amidohydrolase | creatinine + H2O <=> creatine zwitterion | intracellular | 3.5.2.10 | Hoch_3977 or MetaCyc_GI43_4003_MONOMER or MetaCyc_GI43_5134_MONOMER | -

Genes: Hoch_1704, Hoch_1705, Hoch_1706, MetaCyc_GI43_1716_MONOMER, MetaCyc_GI43_1717_MONOMER, MetaCyc_GI43_1718_MONOMER, Hoch_0390, MetaCyc_GI43_400_MONOMER, Hoch_5512, MetaCyc_GI43_5555_MONOMER, Hoch_4376, Hoch_2255, Hoch_4067, Hoch_0109, Hoch_4968, Hoch_5530, Hoch_6713, Hoch_6714, MetaCyc_GI43_110_MONOMER, Hoch_4024, Hoch_4575, MetaCyc_GI43_4612_MONOMER, Hoch_0264, MetaCyc_GI43_273_MONOMER, Hoch_2743, Hoch_4705, MetaCyc_GI43_4742_MONOMER, Hoch_4704, MetaCyc_GI43_4741_MONOMER, Hoch_0394, MetaCyc_GI43_404_MONOMER, Hoch_5460, MetaCyc_GI43_5503_MONOMER, Hoch_4300, Hoch_4935, MetaCyc_GI43_4973_MONOMER, Hoch_4934, MetaCyc_GI43_4333_MONOMER, MetaCyc_GI43_4972_MONOMER, Hoch_0395, MetaCyc_GI43_405_MONOMER, MetaCyc_GI43_574_MONOMER, Hoch_2538, Hoch_4718, MetaCyc_GI43_4755_MONOMER, Hoch_4429, Hoch_0088, Hoch_1943, MetaCyc_GI43_89_MONOMER, MetaCyc_GI43_1955_MONOMER, MetaCyc_GI43_6815_MONOMER, Hoch_0026, MetaCyc_GI43_26_MONOMER, Hoch_6353, MetaCyc_GI43_6398_MONOMER, Hoch_6352, MetaCyc_GI43_6397_MONOMER, Hoch_4839, Hoch_0430, MetaCyc_GI43_440_MONOMER, Hoch_0431, MetaCyc_GI43_441_MONOMER, Hoch_5789, Hoch_2639, MetaCyc_GI43_2656_MONOMER, Hoch_3977, MetaCyc_GI43_4003_MONOMER, MetaCyc_GI43_5134_MONOMER, Hoch_6505, MetaCyc_GI43_6553_MONOMER, MetaCyc_GI43_2760_MONOMER, MetaCyc_GI43_1439_MONOMER, MetaCyc_GI43_1869_MONOMER, MetaCyc_GI43_2100_MONOMER, MetaCyc_GI43_2116_MONOMER, MetaCyc_GI43_2767_MONOMER, MetaCyc_GI43_3861_MONOMER, MetaCyc_GI43_3973_MONOMER, MetaCyc_GI43_4239_MONOMER, MetaCyc_GI43_5733_MONOMER, MetaCyc_GI43_5732_MONOMER, MetaCyc_GI43_6762_MONOMER, MetaCyc_GI43_2712_MONOMER, MetaCyc_GI43_4056_MONOMER, MetaCyc_GI43_4591_MONOMER, MetaCyc_GI43_4982_MONOMER, MetaCyc_GI43_5273_MONOMER, MetaCyc_GI43_5333_MONOMER, MetaCyc_GI43_5858_MONOMER, MetaCyc_GI43_4055_MONOMER, MetaCyc_GI43_4403_MONOMER, MetaCyc_GI43_1810_MONOMER